Cell wall organisation > cell wall proteins > hydroxyproline-rich glycoprotein activities > arabinogalactan-protein activities > classical arabinogalactan protein
Olea europaea, MapMan bin assignment (PLAZA 5.0)

Identifier: 21.4.1.1.1
Parent bin: Cell wall organisation > cell wall proteins > hydroxyproline-rich glycoprotein activities > arabinogalactan-protein activities

Genes assigned to this bin (8):
- Oeu001268.1
- Oeu002151.1
- Oeu002868.1
- Oeu007987.1
- Oeu029735.2
- Oeu030181.1
- Oeu055131.1
- Oeu062631.3
